lactucaxanthin biosynthesis

Organism: Zea mays CML333
Source: MaizeGDB_E2P2_CML333 E2P2 pathway table (computationally predicted pathway/genome database)

Identifier: PWY-5175
Pathway class: C40 Carotenoid Biosynthesis
Evidence in the reference record: computational

Summary (from the reference record of this pathway):
General information on carotenoids: Carotenoids with cyclic ends are integral constituents of plants, algae and cyanobacteria photosynthetic reaction centers. Animals, including humans, cannot synthesize carotenoids, although they are an essential source of retinoids and vitamin A. These isoprenoids pigments are lipid-soluble and are involved in a variety of functions including: protection against photooxidative stress through energy-dissipation of excess light absorbed by the antenna pigments; light-harvest for photosynthesis; the prominent lutein, as well as zeaxanthin, are involved in the reduction of cataract and macular degeneration; others are exploited as coloring agents in flowers and fruits to attract pollinators (and in industry as food colorant) and agents of seed dispersal; finally they are precursors for the plant growth hormone abscisic acid and vitamin A (for a succinct review of the applications of carotenoids, see [PMID 15012246]). Carotenoids are C40 isoprenoids which consist of eight isoprene units and can be divided in two major groups: carotene and xanthophylls. Carotenes are linear or cyclized hydrocarbons such as lycopene, α-carotene and β-carotene. Xanthophylls are oxygenated derivatives (epoxy, keto or hydroxyl groups) of carotenes; for example: lutein, zeaxanthin. The carotenoid composition varies from species to species; the concentration and composition of xanthophylls are affected by light intensity and the accumulation of specific carotenoids in fruit and flower chromoplasts is a highly, developmentally regulated process [PMID 12232210, 8485401]. Important carotenoids variations are observed during fruit ripening (for review, s ee [PMID 10205893]). Higher plant chloroplasts typically accumulate lutein, β-carotene, violaxanthin and neoxanthin in the thylakoid membrane-bound photosystems [PMID 1885603]. β-Carotene is generally found in the reaction center where it plays a critical photoprotective role by quenching triplet chlorophyll and singlet oxygen, and can undergo rapid degradation during photooxidation. Adjacent to the reaction centers, in the core complex proteins, β-carotene and lutein can be found [PMID 1885603, 8444169]. Finally, the surrounding antenna complexes contain xanthophylls (lutein, violaxanthin and neoxanthin) [PMID 1885603, 8444169]. In the chromoplasts of ripening fruits and flower petals, and in the chloroplasts of senescing leaves, the carotenoids are found in membranes or in oil bodies or other structures within the stroma. General information on lettuce carotenoids: In addition to α- and β-rings, plants also contain carotenoids with ε-rings. Carotenoids with one β- and one ε-ring are relatively common and include lutein, one of the predominant carotenoid in the light-harvesting antenna of most green plants. Carotenoids with two ε-rings, on the other hand, are not commonly found in plants and algae other than in trace amounts. Members of the Compositae family, such as lettuce, present an exception. In those species, the two ε-ringed carotenoid lactucaxanthin has been detected in the light-harvesting complex of photosystem II where it can represent between 20 to 30% of the total thylakoid carotenoids and has therefore been postulated to play an important role in light-harvesting. A lycopene ε-cyclase responsible for the addition of a ε-ring at both ends of lycopene has been cloned from Lactuca sativa [PMID 11226339].

Steps:
1. δ-carotene => ε-carotene (EC 5.5.1.18; RXN-8028)
   enzyme: lycopene epsilon-cyclase, encoded by Zm00026ab360430
2. ε-carotene + dioxygen + a reduced two electron carrier => 3-hydroxy-ε,ε-carotene + H2O + an oxidized electron carrier (EC 1.14.99; RXN-8030)
   no enzyme is linked to this step in the database
3. 3-hydroxy-ε,ε-carotene + dioxygen + a reduced two electron carrier => lactucaxanthin + H2O + an oxidized electron carrier (EC 1.14.99; RXN-8029)
   no enzyme is linked to this step in the database

Genes (1): Zm00026ab360430
